A KEGG organism pathway
Organism: Conger conger (European conger) (Eukaryotes > Animals > Fishes > other Teleostei)
Projected from a reference pathway through KEGG orthologs, so not all of it need apply to this organism.

Interactions and regulation (reference wiring, genes placed by orthology)
  133142476 [PPIA] binds tnpo3.
  tnpo3 binds 133142476 [PPIA].
  ran/133130651 [RAN]/133141023 [RAN] binds xpo1b/xpo1a.
  aff4 binds cdk9, ccnt2a/ccnt1/133116678 [CCNT], ell/ell2/133111748 [ELL] and mllt1a group (mllt1a, mllt3, 133129480 [MLLT1_3], 133130059 [MLLT1_3]).
  cdk9 phosphorylates nelfa/nelfb/nelfcd and supt4h1/supt5h.

Genes
  furina (133130117): furin [K01349; EC 3.4.21.75]
  cdk9 (133142309): (RefSeq) cyclin-dependent kinase 9 [K02211; EC 2.7.11.22, 2.7.11.23]
  133142476: peptidyl-prolyl cis-trans isomerase-like [K03767; EC 5.2.1.8]
  133136652: C-C chemokine receptor type 5-like [K04180]
  133140282: C-C chemokine receptor type 1-like [K04180]
  133116548: C-X-C chemokine receptor type 4-like [K04189]
  cxcr4a (133125288): (RefSeq) C-X-C chemokine receptor type 4a [K04189]
  133112726: CREB-binding protein-like [K04498; EC 2.3.1.48]
  crebbpb (133114384): (RefSeq) CREB binding protein b [K04498; EC 2.3.1.48]
  ep300b (133115184): (RefSeq) histone acetyltransferase p300 isoform X1 [K04498; EC 2.3.1.48]
  133116466: histone acetyltransferase p300-like [K04498; EC 2.3.1.48]
  kat2a (133117116): (RefSeq) histone acetyltransferase KAT2A isoform X1 [K06062; EC 2.3.1.48]
  kat2b (133136847): (RefSeq) histone acetyltransferase KAT2B isoform X1 [K06062; EC 2.3.1.48]
  cd4-1 (133124786): T-cell surface glycoprotein CD4 [K06454]
  133130651: GTP-binding nuclear protein Ran-like [K07936]
  ran (133135219): (RefSeq) GTP-binding nuclear protein Ran [K07936]
  133141023: GTP-binding nuclear protein Ran-like [K07936]
  pin1 (133121836): peptidyl-prolyl cis-trans isomerase NIMA-interacting 1 [K09578; EC 5.2.1.8]
  map1sa (133126471): microtubule-associated protein 1 [K10429]
  map1aa (133130019): microtubule-associated protein 1 [K10429]
  133139852: microtubule-associated protein 1 [K10429]
  map1b (133142486): microtubule-associated protein 1 [K10429]
  smarcb1a (133141336): (RefSeq) SWI/SNF-related matrix-associated actin-dependent regulator of chromatin subfamily B member 1-A isoform X1 [K11648]
  smarcb1b (133141952): (RefSeq) SWI/SNF-related matrix-associated actin-dependent regulator of chromatin subfamily B member 1b isoform X1 [K11648]
  ranbp2 (133117079): E3 SUMO-protein ligase RanBP2 [K12172; EC 2.3.2.-]
  133111300: tumor susceptibility gene 101 protein-like [K12183]
  133114529: charged multivesicular body protein 6 [K12195]
  vps4a (133110983): vacuolar protein-sorting-associated protein 4 [K12196]
  133126419: vacuolar protein-sorting-associated protein 4 [K12196]
  133130627: vacuolar protein-sorting-associated protein 4 [K12196]
  vps4b (133137435): vacuolar protein-sorting-associated protein 4 [K12196]
  pdcd6ip (133136836): programmed cell death 6-interacting protein [K12200]
  133137862: programmed cell death 6-interacting protein [K12200]
  xpo1b (133118132): (RefSeq) exportin-1 [K14290]
  xpo1a (133122807): (RefSeq) LOW QUALITY PROTEIN: exportin-1 [K14290]
  nup153 (133127641): nuclear pore complex protein Nup153 [K14296]
  supt4h1 (133132940): transcription elongation factor SPT4 [K15171]
  supt5h (133108468): transcription elongation factor SPT5 [K15172]
  nelfa (133135931): negative elongation factor A [K15179]
  nelfb (133140843): negative elongation factor B [K15180]
  nelfcd (133109665): negative elongation factor C/D [K15181]
  133111748: RNA polymerase II elongation factor ELL [K15183]
  ell (133127058): RNA polymerase II elongation factor ELL [K15183]
  ell2 (133142528): RNA polymerase II elongation factor ELL [K15183]
  aff4 (133132379): AF4/FMR2 family member 4 [K15185]
  mllt1a (133126107): (RefSeq) protein ENL isoform X1 [K15187]
  133129480: protein ENL-like isoform X1 [K15187]
  133130059: protein AF-9-like [K15187]
  mllt3 (133134675): (RefSeq) protein AF-9 isoform X1 [K15187]
  133116678: cyclin T [K15188]
  ccnt2a (133124157): cyclin T [K15188]
  ccnt1 (133138535): cyclin T [K15188]
  tnpo3 (133119106): transportin-3 [K15436]
  zgc:162200 (133109305): protein bicaudal D [K18739]
  133118797: protein bicaudal D [K18739]
  bicd1a (133134943): protein bicaudal D [K18739]
  133138247: protein bicaudal D [K18739]
  133116913: deoxynucleoside triphosphate triphosphohydrolase SAMHD1-like [K22544; EC 3.1.5.-]
  psip1a (133130361): (RefSeq) PC4 and SFRS1 interacting protein 1a isoform X1 [K25057]
  serinc5 (133140931): serine incorporator 5 [K25655]
  133141733: serine incorporator 5 [K25655]
  mdfic (133135877): MyoD family inhibitor domain-containing protein [K27688]

Name of this pathway: Viral life cycle - HIV-1 - Conger conger (European conger)
KEGG pathway ccog03250
Class: Genetic Information Processing > Information processing in viruses
